Thiamine biosynthesis in Carboxydocella thermautotrophica 41

Genome GCA_003054495.1 (Clostridia); 6 of 11 orthologous groups present.

- ThiC, 4-amino-2-methyl-5-hydroxymethylpyrimidine (HMP) synthase ThiC (COG0422; EC 4.1.99.17): CTH_0125 (AVX29745.1, 414 aa), CTH_1410 (AVX31000.1, 372 aa), CTH_1411 (AVX31001.1, 434 aa)
- ThiS, Sulfur carrier protein ThiS (COG2104): CTH_0917 (AVX30517.1, 67 aa)
- ThiE, Thiamine monophosphate synthase (COG0352; EC 2.5.1.3): CTH_0919 (AVX30519.1, 212 aa)
- ThiG, Thiazole synthase ThiGH, ThiG subunit (COG2022; EC 2.8.1.10): CTH_0916 (AVX30516.1, 254 aa)
- ThiH, 2-iminoacetate synthase ThiH (COG1060; EC 4.1.99.19): CTH_0915 (AVX30515.1, 368 aa), CTH_1291 (AVX30881.1, 366 aa), CTH_1293 (AVX30883.1, 355 aa), CTH_2076 (AVX31641.1, 460 aa)
- ThiL, Thiamine monophosphate kinase (COG0611; EC 2.7.4.16): CTH_2353 (AVX31892.1, 334 aa)
Not found in this genome: ThiD (COG0351), ThiI (COG0301), ThiM (COG2145), ThiN (COG1564), ThiR (COG1992)
